One subsystem of Gut microbiome atlas model msp_1319, a genome-scale metabolic model of unclassified Christensenellaceae-Catabacteriaceae (metagenomic species pangenome msp_1319): 8 reactions.
The model file names no subsystems; reactions are grouped by the subsystem or pathway that their identifiers have in BiGG, VMH, KEGG or MetaCyc, so a group may be only a fragment of its pathway.

reaction | equation | compartment | EC | gene rule | PMID
Glycerol:NAD+ oxidoreductase | NADH + H+ + D-Glyceraldehyde -> NAD + Glycerol | cytosol | 1.1.1.1, 1.1.1.2, 1.1.1.21, 1.1.1.72 | - | -
ATP:glycerol 3-phosphotransferase | ATP + Glycerol -> ADP + Glycerol-3-phosphate | cytosol | 2.7.1.30 | - | -
acyl-CoA:sn-glycerol-3-phosphate 1-O-acyltransferase | Glycerol-3-phosphate + Acyl-CoA -> CoA + 1-Acyl-sn-glycerol 3-phosphate | cytosol | 2.3.1.15 | - | -
1-acylglycerol-3-phosphate O-acyltransferase | 1-Acyl-sn-glycerol 3-phosphate + Acyl-CoA -> CoA + 1,2-diacyl-sn-glycerol 3-phosphate | cytosol | 2.3.1.51 | - | -
Glycerol:NADP+ oxidoreductase | NADPH + H+ + D-Glyceraldehyde -> NADP + Glycerol | cytosol | 1.1.1.1, 1.1.1.2, 1.1.1.21, 1.1.1.72 | - | -
UDPglucose:1,2-diacylglycerol 3-D-glucosyltransferase | UDP-glucose + 1,2-Diacyl-sn-glycerol <-> UDP + Glcbeta1->3acyl2Gro | cytosol | 2.4.1.157 | - | -
Diglucosyl diacylglycerol synthase | UDP-glucose + Glcbeta1->3acyl2Gro <-> UDP + Diglucosyl-diacylglycerol | cytosol | 2.4.1.- | - | -
Digalactosyl-diacylglycerol galactohydrolase | H2O + DGDG -> Galactose + MGDG | cytosol | 3.2.1.22 | - | -

Subsystem: Glycerolipid metabolism